L-arginine biosynthesis in Candidatus Rickettsiella isopodorum

Class: Amino-acid biosynthesis. Proteins placed by automatic annotation (unreviewed entries).

Sub-pathway: carbamoyl phosphate from bicarbonate
Step 1 of 1: carbamoyl-phosphate synthase (glutamine-hydrolyzing) (EC 6.3.5.5). Genes: carA (A1D18_05635, A0A1J8P3K5)
  hydrogencarbonate + L-glutamine + 2 ATP + H2O = carbamoyl phosphate + L-glutamate + 2 ADP + phosphate + 2 H(+) [RHEA:18633]
  L-glutamine + H2O = L-glutamate + NH4(+) [RHEA:15889]
